Glyoxylate and dicarboxylate metabolism - Noviluteimonas caseinilytica
KEGG pathway lcas00630
Organism: Noviluteimonas caseinilytica (Prokaryotes > Bacteria > other Gammaproteobacteria > Noviluteimonas)
Genes are placed on KEGG's reference pathway by orthology. The organism may not use every step.
Class: Metabolism > Carbohydrate metabolism

Glyoxylate cycle (module M00012, complete in this genome)
Step 1: Acetyl-CoA + Oxaloacetate <=> Citrate. Citrate + CoA <=> Acetyl-CoA + H2O + Oxaloacetate (R00351, EC 2.3.3.1, 2.3.3.5). Catalysed by citrate synthase: gltA (LYSCAS_17290); 2-methylcitrate synthase: prpC (LYSCAS_04630).
Step 2: Citrate <=> cis-Aconitate. Citrate <=> cis-Aconitate + H2O (R01325, EC 4.2.1.3). Catalysed by aconitate hydratase: rpfA (LYSCAS_28670).
Step 3: cis-Aconitate <=> Isocitrate. Isocitrate <=> cis-Aconitate + H2O (R01900, EC 4.2.1.3). Catalysed by aconitate hydratase: rpfA.
Step 4: Isocitrate => Glyoxylate. Isocitrate <=> Succinate + Glyoxylate (R00479, EC 4.1.3.1). Catalysed by isocitrate/methylisocitrate lyase: aceA (LYSCAS_13800).
Step 5: Acetyl-CoA + Glyoxylate <=> (S)-Malate. (S)-Malate + CoA <=> Acetyl-CoA + H2O + Glyoxylate (R00472, EC 2.3.3.9). Catalysed by malate synthase: mls (LYSCAS_13790).
Step 6: (S)-Malate <=> Oxaloacetate. (S)-Malate + NAD+ <=> Oxaloacetate + NADH + H+ (R00342, EC 1.1.1.37). Catalysed by malate dehydrogenase: mdh (LYSCAS_04660).

Further reactions
- Acetyl-CoA => Acetoacetyl-CoA. 2 Acetyl-CoA <=> CoA + Acetoacetyl-CoA (R00238, EC 2.3.1.9). Catalysed by acetyl-CoA C-acetyltransferase: atoB (LYSCAS_00790), yfcY (LYSCAS_13090).
- Acetoacetyl-CoA => (R)-3-Hydroxybutanoyl-CoA. (R)-3-Hydroxybutanoyl-CoA + NADP+ <=> Acetoacetyl-CoA + NADPH + H+ (R01977, EC 1.1.1.36). Catalysed by acetoacetyl-CoA reductase: phbB (LYSCAS_01460), phbB-1 (LYSCAS_01480).
- Glycine => L-Serine. 5,10-Methylenetetrahydrofolate + Glycine + H2O <=> Tetrahydrofolate + L-Serine (R00945, EC 2.1.2.1). Catalysed by glycine hydroxymethyltransferase: glyA (LYSCAS_08200).
- Glycine => Ammonia. Glycine + Tetrahydrofolate + NAD+ <=> 5,10-Methylenetetrahydrofolate + Ammonia + CO2 + NADH + H+ (R01221, EC 1.4.1.27). Catalysed by glycine cleavage system P protein (glycine dehydrogenase): gcvP (LYSCAS_19080); dihydrolipoyl dehydrogenase: lpdA (LYSCAS_15800), ldp (LYSCAS_30390); glycine cleavage system T protein (aminomethyltransferase): gcvT (LYSCAS_17930); glycine cleavage system H protein: gcvH (LYSCAS_17940).
- L-Glutamate => L-Glutamine. ATP + L-Glutamate + Ammonia <=> ADP + Orthophosphate + L-Glutamine (R00253, EC 6.3.1.2). Catalysed by glutamine synthetase: glnA (LYSCAS_13500).
- Acetate => Acetyl-CoA. ATP + Acetate + CoA <=> AMP + Diphosphate + Acetyl-CoA (R00235, EC 6.2.1.1). Catalysed by acetyl-CoA synthetase: acsA (LYSCAS_11880).
- 4-Hydroxy-2-oxoglutarate <=> Pyruvate + Glyoxylate (R00470, EC 4.1.3.42). Catalysed by 2-dehydro-3-deoxyphosphogluconate aldolase / (4S)-4-hydroxy-2-oxoglutarate aldolase: LYSCAS_22840.
- N-Formylderivatives => Formate. N-Formyl-L-glutamate + H2O <=> Formate + L-Glutamate (R00525, EC 3.5.1.68). Catalysed by N-formylglutamate deformylase: hutG (LYSCAS_03810).

Modules complete in this genome
- Glyoxylate cycle (M00012)
- Glycine cleavage system (M00621)
